# Sulfur metabolism - Croceicoccus naphthovorans
KEGG pathway cna00920
Organism: Croceicoccus naphthovorans (Prokaryotes > Bacteria > Alphaproteobacteria > Croceicoccus)
Projected from a reference pathway through KEGG orthologs, so not all of it need apply to this organism.
Only part of this genome's gene assignments is listed here.
Class: Metabolism > Energy metabolism

[Assimilatory sulfate reduction, sulfate => H2S (module M00176, complete in this genome)]
1. Sulfate <=> Adenylyl sulfate. ATP + Sulfate <=> Diphosphate + Adenylyl sulfate (R00529, EC 2.7.7.4). Catalysed by bifunctional enzyme CysN/CysC: AB433_04000; sulfate adenylyltransferase subunit 2: AB433_03995.
2. Adenylyl sulfate => 3'-Phosphoadenylyl sulfate. ATP + Adenylyl sulfate <=> ADP + 3'-Phosphoadenylyl sulfate (R00509, EC 2.7.1.25). Catalysed by bifunctional enzyme CysN/CysC: AB433_04000.
3. 3'-Phosphoadenylyl sulfate => Sulfite. Thioredoxin + 3'-Phosphoadenylyl sulfate <=> Thioredoxin disulfide + Sulfite + Adenosine 3',5'-bisphosphate (R02021, EC 1.8.4.8). Catalysed by phosphoadenosine phosphosulfate reductase: AB433_13115.
4. Sulfite <=> Hydrogen sulfide. Hydrogen sulfide + 3 NADP+ + 3 H2O <=> Sulfite + 3 NADPH + 3 H+ (R00858, EC 1.8.1.2). Catalysed by sulfite reductase (NADPH) flavoprotein alpha-component: AB433_02645, AB433_04410; sulfite reductase (NADPH) hemoprotein beta-component: AB433_02650, AB433_13105.

[Cysteine biosynthesis, serine => cysteine (module M00021, complete in this genome)]
1. L-Serine => O-Acetyl-L-serine. L-Serine + Acetyl-CoA <=> O-Acetyl-L-serine + CoA (R00586, EC 2.3.1.30). Catalysed by serine O-acetyltransferase: AB433_03115, AB433_03340.
2. O-Acetyl-L-serine + Hydrogen sulfide => L-Cysteine. O-Acetyl-L-serine + Hydrogen sulfide <=> L-Cysteine + Acetate (R00897, EC 2.5.1.47). Catalysed by cysteine synthase: AB433_08875, AB433_13595.

[Further reactions]
3-(Methylthio)propanoyl-CoA => 3-(Methylthio)acryloyl-CoA. 3-(Methylthio)propanoyl-CoA + Acceptor <=> 3-(Methylthio)acryloyl-CoA + Reduced acceptor (R11130, EC 1.3.99.41). Catalysed by 3-(methylsulfanyl)propanoyl-CoA dehydrogenase: AB433_08880.
3'-Phosphoadenylyl sulfate => Adenylyl sulfate. 3'-Phosphoadenylyl sulfate + H2O <=> Adenylyl sulfate + Orthophosphate (R00508, EC 3.1.3.7). Catalysed by 3'(2'), 5'-bisphosphate nucleotidase: AB433_04005.
O-Succinyl-L-homoserine + Hydrogen sulfide => Succinate + L-Homocysteine. O-Succinyl-L-homoserine + Hydrogen sulfide <=> L-Homocysteine + Succinate (R01288, EC 2.5.1.48). Catalysed by cystathionine gamma-synthase: AB433_02655, AB433_04400.
Hydrogen sulfide => Polysulfide. n Hydrogen sulfide + n Quinone <=> Polysulfide + n Hydroquinone (R10152, EC 1.8.5.4). Catalysed by sulfide:quinone oxidoreductase: AB433_12845.
Methanethiol => Dimethyl sulfide. S-Adenosyl-L-methionine + Methanethiol <=> S-Adenosyl-L-homocysteine + Dimethyl sulfide (R11546, EC 2.1.1.334). Catalysed by methanethiol S-methyltransferase: AB433_05635.
Thiosulfate => Sulfite. Thiosulfate + Cyanide ion <=> Sulfite + Thiocyanate (R01931, EC 2.8.1.1). Catalysed by thiosulfate/3-mercaptopyruvate sulfurtransferase: sseA (AB433_13080).
L-Homoserine => O-Succinyl-L-homoserine. Succinyl-CoA + L-Homoserine <=> CoA + O-Succinyl-L-homoserine (R01777, EC 2.3.1.46). Catalysed by homoserine O-acetyltransferase/O-succinyltransferase: metX (AB433_14510).
Methanesulfonic acid => Sulfite. Methanesulfonic acid + NADH + H+ + Oxygen <=> Formaldehyde + NAD+ + Sulfite + H2O (R09513, EC 1.14.13.111). Catalysed by toluene monooxygenase electron transfer component: AB433_10445.

[Modules complete in this genome]
Cysteine biosynthesis, serine => cysteine (M00021)
Assimilatory sulfate reduction, sulfate => H2S (M00176)
